# Protein biosynthesis > translation elongation > eEF2 mRNA-translocation factor activity > regulatory eEF2 diphthamide-modification

Organism: Daucus carota
Source: MapMan bin assignment (PLAZA 5.0)

Protein biosynthesis > translation elongation > eEF2 mRNA-translocation factor activity > regulatory eEF2 diphthamide-modification > diphthamide biosynthesis protein (DPH1) (1):
DCAR_004588

Protein biosynthesis > translation elongation > eEF2 mRNA-translocation factor activity > regulatory eEF2 diphthamide-modification > diphthamide biosynthesis protein (DPH2) (1):
DCAR_028436

Protein biosynthesis > translation elongation > eEF2 mRNA-translocation factor activity > regulatory eEF2 diphthamide-modification > diphthamide biosynthesis chaperone (DPH3) (2):
- DCAR_020688
- DCAR_022074

Protein biosynthesis > translation elongation > eEF2 mRNA-translocation factor activity > regulatory eEF2 diphthamide-modification > diphthine methyl ester synthase (DPH5) (1):
DCAR_009928

Protein biosynthesis > translation elongation > eEF2 mRNA-translocation factor activity > regulatory eEF2 diphthamide-modification > diphthamide synthetase (DPH6) (1):
- DCAR_003547

Protein biosynthesis > translation elongation > eEF2 mRNA-translocation factor activity > regulatory eEF2 diphthamide-modification > diphthine amidation accessory protein (DPH7) (1):
DCAR_016476

Identifier: 17.5.2.2
Parent bin: Protein biosynthesis > translation elongation > eEF2 mRNA-translocation factor activity
Child terms with annotated genes: Protein biosynthesis > translation elongation > eEF2 mRNA-translocation factor activity > regulatory eEF2 diphthamide-modification > diphthamide biosynthesis protein (DPH1) (1); Protein biosynthesis > translation elongation > eEF2 mRNA-translocation factor activity > regulatory eEF2 diphthamide-modification > diphthamide biosynthesis protein (DPH2) (1); Protein biosynthesis > translation elongation > eEF2 mRNA-translocation factor activity > regulatory eEF2 diphthamide-modification > diphthamide biosynthesis chaperone (DPH3) (2); Protein biosynthesis > translation elongation > eEF2 mRNA-translocation factor activity > regulatory eEF2 diphthamide-modification > diphthine methyl ester synthase (DPH5) (1); Protein biosynthesis > translation elongation > eEF2 mRNA-translocation factor activity > regulatory eEF2 diphthamide-modification > diphthamide synthetase (DPH6) (1); Protein biosynthesis > translation elongation > eEF2 mRNA-translocation factor activity > regulatory eEF2 diphthamide-modification > diphthine amidation accessory protein (DPH7) (1)
